Organism: Platysternon megacephalum. Proteins placed by automatic annotation (unreviewed entries).

Sub-pathway: (S)-allantoin from urate
Step 1 of 3: factor independent urate hydroxylase (EC 1.7.3.3). Genes: DR999_PMT05714 (A0A4D9EVB8), DR999_PMT05674 (A0A4D9EZA3)
  urate + O2 + H2O = 5-hydroxyisourate + H2O2 [RHEA:21368]

Pathway: urate degradation (purine metabolism) in Platysternon megacephalum.
